Pentose phosphate pathway in Photobacterium phosphoreum
Subsystem of Photobacterium_phosphoreum_A12_bc58__testmultiplegenomes.RAST.fbamodel (TheMEMOLab/SalmonMicrobialGenomeAtlas_SMGA), a genome-scale metabolic model of Photobacterium phosphoreum. It holds 14 reactions and 15 genes.
The model file names no subsystems; reactions are grouped by the subsystem or pathway that their identifiers have in BiGG, VMH, KEGG or MetaCyc, so a group may be only a fragment of its pathway.

1. ATP:2-dehydro-3-deoxy-D-gluconate 6-phosphotransferase (rxn01123_c0), EC 2.7.1.178, 2.7.1.45
   ATP + 2-keto-3-deoxygluconate → ADP + H+ + 2-Keto-3-deoxy-6-phosphogluconate  (cytosol_0)
   Genes: Photobacterium_phosphoreum_A12_bc58__testmultiplegenomes.RAST.CDS.4136 or Photobacterium_phosphoreum_A12_bc58__testmultiplegenomes.RAST.CDS.2810

2. 2 dehydro 3 deoxy D gluconate 6 phosphate D glyceraldehyde 3 phosphate lyase (rxn03884_c0), EC 4.1.2.-, 4.1.2.14
   2-Keto-3-deoxy-6-phosphogluconate → Pyruvate + Glyceraldehyde3-phosphate  (cytosol_0)
   Genes: Photobacterium_phosphoreum_A12_bc58__testmultiplegenomes.RAST.CDS.4138

3. sedoheptulose 7 phosphate D glyceraldehyde 3 phosphate glyceronetransferase (rxn01333_c0), EC 2.2.1.2
   Glyceraldehyde3-phosphate + Sedoheptulose7-phosphate ⇌ D-fructose-6-phosphate + D-Erythrose4-phosphate  (cytosol_0)
   Genes: Photobacterium_phosphoreum_A12_bc58__testmultiplegenomes.RAST.CDS.3874

4. Sedoheptulose 7 phosphate D glyceraldehyde 3 phosphate glycolaldehyde transferase (rxn01200_c0), EC 2.2.1.1
   Glyceraldehyde3-phosphate + Sedoheptulose7-phosphate ⇌ ribose-5-phosphate + D-Xylulose5-phosphate  (cytosol_0)
   Genes: Photobacterium_phosphoreum_A12_bc58__testmultiplegenomes.RAST.CDS.3875 or Photobacterium_phosphoreum_A12_bc58__testmultiplegenomes.RAST.CDS.113

5. D ribose 5 phosphate aldose ketose isomerase (rxn00777_c0), EC 5.3.1.6
   ribose-5-phosphate ⇌ D-Ribulose5-phosphate  (cytosol_0)
   Genes: Photobacterium_phosphoreum_A12_bc58__testmultiplegenomes.RAST.CDS.94

6. D-Ribulose-5-phosphate 3-epimerase (rxn01116_c0), EC 5.1.3.1
   D-Ribulose5-phosphate ⇌ D-Xylulose5-phosphate  (cytosol_0)
   Genes: Photobacterium_phosphoreum_A12_bc58__testmultiplegenomes.RAST.CDS.366

7. ATP D ribose 5 phosphate diphosphotransferase (rxn00770_c0), EC 2.7.6.1
   ATP + ribose-5-phosphate ⇌ AMP + H+ + PRPP  (cytosol_0)
   Genes: Photobacterium_phosphoreum_A12_bc58__testmultiplegenomes.RAST.CDS.3271

8. D-Ribose 1,5-phosphomutase (rxn00778_c0), EC 5.4.2.2, 5.4.2.7
   Ribose 1-phosphate ⇌ ribose-5-phosphate  (cytosol_0)
   Genes: Photobacterium_phosphoreum_A12_bc58__testmultiplegenomes.RAST.CDS.1218

9. 2 deoxy D ribose 5 phosphate acetaldehyde lyase D glyceraldehyde 3 phosphate forming (rxn00784_c0), EC 4.1.2.4
   deoxyribose-5-phosphate ⇌ Acetaldehyde + Glyceraldehyde3-phosphate  (cytosol_0)
   Genes: Photobacterium_phosphoreum_A12_bc58__testmultiplegenomes.RAST.CDS.1216

10. 6-Phospho-D-glucono-1,5-lactone lactonohydrolase (rxn01476_c0), EC 3.1.1.31
   H2O + 6-phospho-D-glucono-1-5-lactone → H+ + 6-Phospho-D-gluconate  (cytosol_0)
   Genes: Photobacterium_phosphoreum_A12_bc58__testmultiplegenomes.RAST.CDS.2730

11. 6-Phospho-D-gluconate:NADP+ 2-oxidoreductase (decarboxylating) (rxn01115_c0), EC 1.1.1.351, 1.1.1.44
   NADP + 6-Phospho-D-gluconate → NADPH + CO2 + D-Ribulose5-phosphate  (cytosol_0)
   Genes: Photobacterium_phosphoreum_A12_bc58__testmultiplegenomes.RAST.CDS.2729 or Photobacterium_phosphoreum_A12_bc58__testmultiplegenomes.RAST.CDS.2729

12. ATP:D-ribose 5-phosphotransferase (rxn00772_c0), EC 2.7.1.15
   ATP + D-Ribose → ADP + H+ + ribose-5-phosphate  (cytosol_0)
   Genes: Photobacterium_phosphoreum_A12_bc58__testmultiplegenomes.RAST.CDS.4123 or Photobacterium_phosphoreum_A12_bc58__testmultiplegenomes.RAST.CDS.4124

13. 2-Deoxy-D-ribose 1-phosphate 1,5-phosphomutase (rxn01986_c0), EC 5.4.2.7
   deoxyribose-1-phosphate ⇌ deoxyribose-5-phosphate  (cytosol_0)
   Genes: Photobacterium_phosphoreum_A12_bc58__testmultiplegenomes.RAST.CDS.1218

14. Deoxyribokinase (rxn01987_c0), EC 2.7.1.15
   ADP + H+ + deoxyribose-5-phosphate ⇌ ATP + Thyminose  (cytosol_0)
   Genes: Photobacterium_phosphoreum_A12_bc58__testmultiplegenomes.RAST.CDS.4124 or Photobacterium_phosphoreum_A12_bc58__testmultiplegenomes.RAST.CDS.4123